Organism: Callorhinchus milii. Proteins placed by automatic annotation (unreviewed entries).

Member. Genes: inpp4b (A0A4W3JVN1)
  1D-myo-inositol 3,4-bisphosphate + H2O = 1D-myo-inositol 3-phosphate + phosphate [RHEA:43388]
Member. Genes: ENSCMIG00000017925.1 (A0A4W3JIN5)
  1D-myo-inositol 3,4-bisphosphate + H2O = 1D-myo-inositol 3-phosphate + phosphate [RHEA:43388]
  1D-myo-inositol 1,3,4-trisphosphate + H2O = 1D-myo-inositol 1,3-bisphosphate + phosphate [RHEA:43392]
Member. Genes: ENSCMIG00000017925.1 (A0A4W3JYH9)
  1D-myo-inositol 1,3,4-trisphosphate + H2O = 1D-myo-inositol 1,3-bisphosphate + phosphate [RHEA:43392]
  1D-myo-inositol 3,4-bisphosphate + H2O = 1D-myo-inositol 3-phosphate + phosphate [RHEA:43388]

Pathway: phosphatidylinositol signaling pathway (signal transduction) in Callorhinchus milii.
